Organism: Lotus japonicus
Source: MapMan bin assignment (PLAZA 5.0)

Genes assigned to this bin (1):
- Lj3g0002967

MapMan bin: Coenzyme metabolism > tetrapyrrol biosynthesis > 5-aminolevulinic acid formation > glutamyl-tRNA reductase regulation > regulatory factor (GluTRBP)
Identifier: 7.12.1.3.2
Parent bin: Coenzyme metabolism > tetrapyrrol biosynthesis > 5-aminolevulinic acid formation > glutamyl-tRNA reductase regulation
